Organism: Vreelandella populi. Proteins placed by automatic annotation (unreviewed entries).

Other members. Genes: cobA (ELY37_10330, A0A3S1E7Q1), cobA (ELY37_00575, A0A433LGS7)

Pathway: siroheme biosynthesis (porphyrin-containing compound metabolism) in Vreelandella populi.
